Organism: Eragrostis tef

Inferred computationally, by protein orthology, from the curated rice pathway; names of forms and residue numbers follow that pathway's proteins.

Steps (the source gives no order; links and order are inferred where one step's product is used by another):

Step 1. glycolate+O2 -> glyoxylate+H2O2
glycolate → glyoxylate
Compartment: peroxisomal matrix
Catalysed by: Homologues of Glycolate oxidase, (S)-2-hydroxy-acid oxidase activity (EC 1.1.3.15)
Where:
  Homologues of Glycolate oxidase = any of Et_5B_044200, Et_5A_042655
Leads to: step 4, step 2

Step 2. serine+glyoxylate -> glycine+hydroxypyruvate
L-Ser + glyoxylate → hydroxypyruvate + Gly
Compartment: peroxisomal matrix
Catalysed by: Homologues of SGAT, L-serine:glyoxylate transaminase activity (EC 2.6.1.45)
Where:
  L-Ser = L-serine
  hydroxypyruvate = 3-hydroxypyruvic acid
  Gly = glycine
  Homologues of SGAT = any of Et_8A_057508, Et_8B_059839
Leads to: step 3

Step 3. hydroxypyruvate+NADH -> glycerate+NAD+
hydroxypyruvate + NADH → glycerate + NAD+
Compartment: peroxisomal matrix
Catalysed by: Homologues of HPR, hydroxypyruvate reductase (NADH) activity (EC 1.1.1.29)
Where:
  glycerate = D-glyceric acid
  Homologues of HPR = any of Et_6A_047920, Et_6B_049049

Step 4. glyoxylate+glutamate -> glycine+alpha-ketoglutarate
L-Glu + glyoxylate → Gly + 2OG
Compartment: peroxisomal matrix
Catalysed by: Homologues of GGAT, glycine:2-oxoglutarate transaminase activity (EC 2.6.1.4)
Where:
  L-Glu = L-glutamic acid
  2OG = 2-oxoglutarate(2-)
  Homologues of GGAT = any of Et_5B_043981, Et_5A_042581

Step 5. D-ribulose-1,5-bisphosphate+O2 -> 2-phosphoglycolate+3-phosphoglycerate
D-ribulose-1,5-bisphosphate + O2 → 2-phosphoglycolate + 3PG
Compartment: chloroplast
Catalysed by: RuBisCO, ribulose-bisphosphate carboxylase activity (EC 4.1.1.39)
Where:
  D-ribulose-1,5-bisphosphate = D-ribose 1,5-bisphosphate
  2-phosphoglycolate = 2-phosphoglycolic acid
  3PG = 3-phosphonato-D-glycerate(3-)
  RuBisCO = complex of Homologues of rbcS, Et_3B_030669
  Homologues of rbcS = any of Et_10A_000633, Et_10A_000652, Et_10A_000631, Et_10B_002799, Et_10B_002782, Et_10B_002801
Leads to: step 6

Step 6. 2-phosphoglycolate+H2O -> glycolate+phosphate
2-phosphoglycolate + H2O → glycolate + phosphate
Compartment: chloroplast
Catalysed by: Homologues of Phosphoglycolate phosphatase, phosphoglycolate phosphatase activity (EC 3.1.3.18)
Where:
  glycolate = glycolic acid
  Homologues of Phosphoglycolate phosphatase = any of Et_2A_015424, Et_2B_019604

Step 7. glycine+5,10-CH2-THF -> serine+THF
Gly + 5,10-methylene-THF → L-Ser + THF
Compartment: mitochondrial matrix
Where:
  5,10-methylene-THF = (6R)-5,10-methylenetetrahydrofolate(2-)
  THF = (6S)-5,6,7,8-tetrahydrofolate(2-)
Leads to: step 8

Step 8. glycine+NAD+THF -> 5,10-ch2-THF+CO2+NH3+NADH
Gly + NAD+ + THF → 5,10-methylene-THF + CO2 + NADH + NH3
Compartment: mitochondrial matrix
Catalysed by: GDC, glycine dehydrogenase (decarboxylating) activity (EC 1.4.4.2)
Where:
  GDC = complex of Homologues of GDC-H, Homologues of 2-oxoglutarate dehydrogenase, Homologues of GDC-P, Homologues of GDC-T
  Homologues of GDC-H = any of Et_1A_007386, Et_10A_001689, Et_1B_012177
  Homologues of 2-oxoglutarate dehydrogenase = any of Et_3A_023658, Et_3B_028131
  Homologues of GDC-P = any of Et_3A_026867, Et_3B_029184
  Homologues of GDC-T = any of Et_7A_052024, Et_7B_054672
Leads to: step 7

Step 9. glycerate+ATP -> 3-phosphoglycerate+ADP
glycerate + ATP → ADP + 3PG
Compartment: chloroplast

Genes (26): Et_10A_000631, Et_10A_000633, Et_10A_000652, Et_10A_001689, Et_10B_002782, Et_10B_002799, Et_10B_002801, Et_1A_007386, Et_1B_012177, Et_2A_015424, Et_2B_019604, Et_3A_023658, Et_3A_026867, Et_3B_028131, Et_3B_029184, Et_3B_030669, Et_5A_042581, Et_5A_042655, Et_5B_043981, Et_5B_044200, Et_6A_047920, Et_6B_049049, Et_7A_052024, Et_7B_054672, Et_8A_057508, Et_8B_059839

Pathway: Photorespiration
Plant Reactome R-ETE-1119312; GO: photorespiration (GO:0009853)

Part of: Metabolism and regulation